Citrulline-nitric oxide cycle

Organism: Avena sativa
Source: Plant Reactome R-ASA-5633340; GO: nitric oxide biosynthetic process (GO:0006809)

Inferred computationally, by protein orthology, from the curated rice pathway; names of forms and residue numbers follow that pathway's proteins.

Parent pathway: Amino acid metabolism

Steps (the source gives no order; links and order are inferred where one step's product is used by another):

Reaction 1: L-arginine+NADPH+H++oxygen->L-citrulline+nitric oxide+NADP++H2O
Inputs: L-Arg + NADPH + H+ + O2
Outputs: L-Cit + NO + NADP+ + H2O
Location: plastid stroma
Catalyst: Homologues of nitric-oxide synthase (LOC_Os02g01440), nitric-oxide synthase activity (EC 1.14.13.39)
Where:
  L-Arg = L-argininium(1+)
  L-Cit = L-citrulline zwitterion
  NO = nitric oxide
  Homologues of nitric-oxide synthase (LOC_Os02g01440) = any of AVESA.00001b.r3.6Cg0001227, AVESA.00001b.r3.2Dg0000408
Followed by: step 2

Reaction 2: Conversion of L-citrulline to L-argininosuccinate
Inputs: L-Asp + L-Cit + ATP
Outputs: N-(L-Arginino)succinate + PPi + adenosine 5'-monophosphate
Location: plastid stroma
Catalyst: Homologues of argininosuccinate synthase, argininosuccinate synthase activity (EC 6.3.4.5)
Where:
  L-Asp = L-aspartate(1-)
  N-(L-Arginino)succinate = (N(omega)-L-arginino)succinate(1-)
  Homologues of argininosuccinate synthase = any of AVESA.00001b.r3.1Ag0001212, AVESA.00001b.r3.1Dg0001225, AVESA.00001b.r3.1Ag0002729
Follows, from another pathway: Conversion of L-Ornithine to L-citrulline (in Arginine biosynthesis)

Genes (5): AVESA.00001b.r3.1Ag0001212, AVESA.00001b.r3.1Ag0002729, AVESA.00001b.r3.1Dg0001225, AVESA.00001b.r3.2Dg0000408, AVESA.00001b.r3.6Cg0001227